# Enterococcus hirae R17

Carbohydrate-active enzymes of this genome, by CAZy family (locus or protein name [GenBank protein]).
Taxonomy ID: 1354
Lineage: cellular organisms; Bacteria; Bacillati; Bacillota; Bacilli; Lactobacillales; Enterococcaceae; Enterococcus
Glycoside Hydrolases (GH) in 57 proteins; GlycosylTransferases (GT) in 32 proteins; Polysaccharide Lyases (PL) in 1 proteins; Carbohydrate Esterases (CE) in 1 proteins; Auxiliary Activitys (AA) in 3 proteins; Carbohydrate-Binding Modules (CBM) in 12 proteins

GH1 (12): A6P53_08550 [AND72893.1]; A6P53_04340 [AND72115.1]; A6P53_12445 [AND73590.1]; A6P53_08580 [AND72899.1]; A6P53_07090 [AND72635.1]; A6P53_06785 [AND72579.1]; A6P53_11235 [AND73388.1]; A6P53_04925 [AND72225.1]; A6P53_10555 [AND73264.1]; A6P53_02725 [AND71820.1]; A6P53_02655 [AND71808.1]; A6P53_08975 [AND72974.1]
GH2 (1): A6P53_07155 [AND72648.1]
GH3 (2): A6P53_07525 [AND72712.1]; A6P53_07105 [AND72638.1]
GH4 (1): A6P53_08980 [AND72975.1]
GH13 (3): A6P53_11520 [AND73439.1]; A6P53_01420 [AND71581.1]; A6P53_06245 [AND72474.1]
GH18+CBM12 (2): A6P53_03810 [AND72032.1]; A6P53_10220 [AND73199.1]
GH18+CBM5 (1): A6P53_09555 [AND73079.1]
GH20 (2): A6P53_07515 [AND72710.1]; A6P53_04895 [AND72219.1]
GH23 (3): A6P53_04515 [AND72145.1]; A6P53_13000 [AND73769.1]; A6P53_12650 [AND73743.1]
GH25 (2): A6P53_03665 [AND72004.1]; A6P53_11675 [AND73737.1]
GH29 (4): A6P53_07520 [AND72711.1]; A6P53_04905 [AND72221.1]; A6P53_01955 [AND71680.1]; A6P53_04885 [AND72217.1]
GH32 (1): A6P53_04640 [AND72169.1]
GH35 (1): A6P53_02540 [AND71786.1]
GH36 (1): A6P53_07160 [AND72649.1]
GH38 (2): A6P53_11170 [AND73378.1]; A6P53_07530 [AND72713.1]
GH65 (1): A6P53_01285 [AND71555.1]
GH73 (4): A6P53_05140 [AND72267.1]; A6P53_13165 [AND73800.1]; A6P53_01395 [AND71576.1]; A6P53_10445 [AND73242.1]
GH73+CBM50 (1): A6P53_05790 [AND72388.1]
GH73+CBM50+CBM50+CBM50+CBM50+CBM50+CBM50 (1): A6P53_11780 [AND73488.1]
GH78 (2): A6P53_01635 [AND71619.1]; A6P53_01615 [AND71615.1]
GH85+CBM32 (1): A6P53_09805 [AND73127.1]
GH92 (1): A6P53_11185 [AND73381.1]
GH123 (1): neuraminidase [AND72633.1]
GH125 (1): A6P53_11175 [AND73379.1]
GH170 (4): A6P53_02875 [AND71850.1]; A6P53_05715 [AND72374.1]; A6P53_02675 [AND71812.1]; A6P53_06800 [AND72581.1]
GHnc (1): A6P53_02260 [AND71736.1]
GT2 (12): A6P53_11405 [AND73417.1]; A6P53_11385 [AND73413.1]; A6P53_07755 [AND72756.1]; A6P53_10440 [AND73241.1]; A6P53_03655 [AND72002.1]; A6P53_03695 [AND72010.1]; A6P53_03580 [AND71987.1]; A6P53_07910 [AND72784.1]; A6P53_11400 [AND73416.1]; A6P53_02380 [AND71758.1]; A6P53_03680 [AND72007.1]; A6P53_03590 [AND71989.1]
GT2+GT2 (1): A6P53_03645 [AND72000.1]
GT4 (6): A6P53_10490 [AND73251.1]; A6P53_03900 [AND72049.1]; A6P53_08855 [AND72950.1]; A6P53_01030 [AND71509.1]; A6P53_03895 [AND72048.1]; A6P53_10485 [AND73250.1]
GT4+GT4 (1): A6P53_10470 [AND73247.1]
GT8 (2): A6P53_06710 [AND72565.1]; A6P53_06705 [AND72564.1]
GT26 (1): A6P53_01015 [AND71506.1]
GT28 (1): A6P53_03405 [AND71953.1]
GT51 (3): A6P53_11155 [AND73375.1]; A6P53_05830 [AND72396.1]; A6P53_09015 [AND72982.1]
GT119 (4): A6P53_05340 [AND72305.1]; A6P53_06590 [AND72542.1]; A6P53_02405 [AND71762.1]; A6P53_04460 [AND72134.1]
GTnc (1): A6P53_03585 [AND71988.1]
CE9 (1): A6P53_05050 [AND72249.1]
AA10 (3): A6P53_10235 [AND73201.1]; A6P53_03815 [AND72033.1]; A6P53_10230 [AND73200.1]
CBM5 (1): A6P53_09830 (fragment) [AND73725.1]
CBM32+PL8 (1): A6P53_03860 [AND72041.1]
CBM34+GH13 (1): A6P53_06470 [AND72519.1]
CBM50 (3): A6P53_10800 [AND73311.1]; A6P53_05025 [AND72245.1]; A6P53_05480 [AND72332.1]